NAD(+) biosynthesis in Kushneria phyllosphaerae

Class: Cofactor biosynthesis. Proteins placed by automatic annotation (unreviewed entries).

Sub-pathway: nicotinate D-ribonucleotide from nicotinate
Step 1 of 1: nicotinate phosphoribosyltransferase (EC 6.3.4.21). Genes: pncB2 (KSP9073_02334, A0A2R8CN30)
  5-phospho-alpha-D-ribose 1-diphosphate + nicotinate + ATP + H2O = nicotinate beta-D-ribonucleotide + ADP + phosphate + diphosphate [RHEA:36163]

Sub-pathway: nicotinate D-ribonucleotide from quinolinate
Step 1 of 1: nicotinate-nucleotide diphosphorylase (carboxylating) (EC 2.4.2.19). Genes: nadC (KSP9073_00276, A0A2R8CHB5)
  nicotinate beta-D-ribonucleotide + CO2 + diphosphate = quinolinate + 5-phospho-alpha-D-ribose 1-diphosphate + 2 H(+) [RHEA:12733]

Sub-pathway: deamido-NAD(+) from nicotinate D-ribonucleotide
Step 1 of 1: nicotinate-nucleotide adenylyltransferase (EC 2.7.7.18). Genes: nadD (KSP9073_01252, A0A2R8CK22)
  nicotinate beta-D-ribonucleotide + ATP + H(+) = deamido-NAD(+) + diphosphate [RHEA:22860]

Sub-pathway: NAD(+) from deamido-NAD(+) (ammonia route)
Step 1 of 1: NAD(+) synthase (EC 6.3.1.5). Genes: nadE (KSP9073_01142, A0A2R8CJR2)
  deamido-NAD(+) + NH4(+) + ATP = AMP + diphosphate + NAD(+) + H(+) [RHEA:21188]

Not placed at a step:
Other members. Genes: nadA (KSP9073_00275, A0A2R8CH94)
